Organism: Erythrobacter sanguineus. Proteins placed by automatic annotation (unreviewed entries).

Sub-pathway: thiamine phosphate from 4-amino-2-methyl-5-diphosphomethylpyrimidine and 4-methyl-5-(2-phosphoethyl)-thiazole
Step 1 of 1: thiamine phosphate synthase (EC 2.5.1.3). Genes: thiE (SAMN02745193_00360, A0A1M7RT96)
  4-methyl-5-(2-phosphooxyethyl)-thiazole + 4-amino-2-methyl-5-(diphosphooxymethyl)pyrimidine + H(+) = thiamine phosphate + diphosphate [RHEA:22328]
  2-[(2R,5Z)-2-carboxy-4-methylthiazol-5(2H)-ylidene]ethyl phosphate + 4-amino-2-methyl-5-(diphosphooxymethyl)pyrimidine + 2 H(+) = thiamine phosphate + CO2 + diphosphate [RHEA:47844]
  2-(2-carboxy-4-methylthiazol-5-yl)ethyl phosphate + 4-amino-2-methyl-5-(diphosphooxymethyl)pyrimidine + 2 H(+) = thiamine phosphate + CO2 + diphosphate [RHEA:47848]

Sub-pathway: thiamine diphosphate from thiamine phosphate
Step 1 of 1: thiamine-phosphate kinase (EC 2.7.4.16). Genes: thiL (SAMN02745193_00166, A0A1M7RQB0)
  thiamine phosphate + ATP = thiamine diphosphate + ADP [RHEA:15913]

Not placed at a step:
Member: phosphomethylpyrimidine synthase (EC 4.1.99.17). Genes: thiC (SAMN02745193_02007, A0A1M7SMM6)
  5-amino-1-(5-phospho-beta-D-ribosyl)imidazole + S-adenosyl-L-methionine = 4-amino-2-methyl-5-(phosphooxymethyl)pyrimidine + CO + 5'-deoxyadenosine + formate + L-methionine + 3 H(+) [RHEA:24840]
Member: thiazole synthase (EC 2.8.1.10). Genes: thiG (SAMN02745193_02356, A0A1M7STW6)
  [ThiS sulfur-carrier protein]-C-terminal-Gly-aminoethanethioate + 2-iminoacetate + 1-deoxy-D-xylulose 5-phosphate = [ThiS sulfur-carrier protein]-C-terminal Gly-Gly + 2-[(2R,5Z)-2-carboxy-4-methylthiazol-5(2H)-ylidene]ethyl phosphate + 2 H2O + H(+) [RHEA:26297]
Other members. Genes: SAMN02745193_02232 (A0A1M7SRY0)

Pathway: thiamine diphosphate biosynthesis (cofactor biosynthesis) in Erythrobacter sanguineus.
